Galactose metabolism in Aeromicrobium phoceense

Class: Carbohydrate metabolism. Proteins placed by automatic annotation (unreviewed entries).

Member: UDP-glucose 4-epimerase (EC 5.1.3.2). Genes: galE (H1W00_13090, A0A838XFW4)
  UDP-alpha-D-glucose = UDP-alpha-D-galactose [RHEA:22168]
